Riboflavin metabolism - Natronobacterium lacisalsi
KEGG pathway hlc00740
Organism: Natronobacterium lacisalsi (Prokaryotes > Archaea > Methanobacteriota > Natronobacterium)
Projected from a reference pathway through KEGG orthologs, so not all of it need apply to this organism.
Class: Metabolism > Metabolism of cofactors and vitamins

Riboflavin biosynthesis, fungi, GTP => riboflavin/FMN/FAD (module M00911, partly present):
Step 1: GTP => 2,5-Diamino-6-(5-phospho-D-ribosylamino)pyrimidin-4(3H)-one. Reaction R00425. No gene is listed for this step.
Step 2: 2,5-Diamino-6-(5-phospho-D-ribosylamino)pyrimidin-4(3H)-one => 2,5-Diamino-6-(5-phospho-D-ribitylamino)pyrimidin-4(3H)-one. 2,5-Diamino-6-(5-phospho-D-ribosylamino)pyrimidin-4(3H)-one + NADH + H+ <=> 2,5-Diamino-6-(5-phospho-D-ribitylamino)pyrimidin-4(3H)-one + NAD+ (R09375, EC 1.1.1.302). Catalysed by 2,5-diamino-6-(ribosylamino)-4(3H)-pyrimidinone 5'-phosphate reductase: CHINAEXTREME17660. Alternatively: 2,5-Diamino-6-(5-phospho-D-ribosylamino)pyrimidin-4(3H)-one + NADPH + H+ <=> 2,5-Diamino-6-(5-phospho-D-ribitylamino)pyrimidin-4(3H)-one + NADP+ (R09376, EC 1.1.1.302). Catalysed by 2,5-diamino-6-(ribosylamino)-4(3H)-pyrimidinone 5'-phosphate reductase: CHINAEXTREME17660.
Step 3: 2,5-Diamino-6-(5-phospho-D-ribitylamino)pyrimidin-4(3H)-one => 5-Amino-6-(5'-phospho-D-ribitylamino)uracil. Reaction R09377. No gene is listed for this step.
Step 4: 5-Amino-6-(5'-phospho-D-ribitylamino)uracil => 5-Amino-6-(1-D-ribitylamino)uracil. 5-Amino-6-(5'-phospho-D-ribitylamino)uracil + H2O <=> 5-Amino-6-(1-D-ribitylamino)uracil + Orthophosphate (R07280, EC 3.1.3.104). Catalysed by FMN hydrolase / 5-amino-6-(5-phospho-D-ribitylamino)uracil phosphatase: CHINAEXTREME18245.
Step 5: New starting compound: D-Ribulose 5-phosphate => L-3,4-Dihydroxybutan-2-one 4-phosphate. D-Ribulose 5-phosphate <=> L-3,4-Dihydroxybutan-2-one 4-phosphate + Formate (R07281, EC 4.1.99.12). Catalysed by 3,4-dihydroxy 2-butanone 4-phosphate synthase: CHINAEXTREME09170.
Step 6: 5-Amino-6-(1-D-ribitylamino)uracil + L-3,4-Dihydroxybutan-2-one 4-phosphate => 6,7-Dimethyl-8-(D-ribityl)lumazine. 5-Amino-6-(1-D-ribitylamino)uracil + L-3,4-Dihydroxybutan-2-one 4-phosphate <=> 6,7-Dimethyl-8-(D-ribityl)lumazine + 2 H2O + Orthophosphate (R04457, EC 2.5.1.78). Catalysed by 6,7-dimethyl-8-ribityllumazine synthase: CHINAEXTREME20135.
Step 7: 6,7-Dimethyl-8-(D-ribityl)lumazine => Riboflavin. 2 6,7-Dimethyl-8-(D-ribityl)lumazine <=> Riboflavin + 5-Amino-6-(1-D-ribitylamino)uracil (R00066, EC 2.5.1.9). Catalysed by riboflavin synthase: CHINAEXTREME06735, CHINAEXTREME09915.
Step 8: Riboflavin => FMN. Reaction R00549. No gene is listed for this step.
Step 9: FMN => FAD. ATP + FMN <=> Diphosphate + FAD (R00161, EC 2.7.7.2). Catalysed by FAD synthetase: CHINAEXTREME04495, CHINAEXTREME12770.

Further reactions:
GTP => 2-Amino-5-formylamino-6-(5-phospho-D-ribosylamino)pyrimidin-4(3H)-one. GTP + 3 H2O <=> 2-Amino-5-formylamino-6-(5-phospho-D-ribosylamino)pyrimidin-4(3H)-one + 2 Orthophosphate (R07306, EC 3.5.4.29). Catalysed by GTP cyclohydrolase IIa: CHINAEXTREME16115.
FMN => Riboflavin. FMN + H2O <=> Riboflavin + Orthophosphate (R00548, EC 3.1.3.102). Catalysed by FMN hydrolase / 5-amino-6-(5-phospho-D-ribitylamino)uracil phosphatase: CHINAEXTREME18245.
Riboflavin => FMN. CTP + Riboflavin <=> CDP + FMN (R08574, EC 2.7.1.161). Catalysed by riboflavin kinase, archaea type: CHINAEXTREME09165.
Dimethylallyl diphosphate => Dimethylallyl phosphate. Dimethylallyl diphosphate + H2O <=> Dimethylallyl phosphate + Orthophosphate (R12896, EC 3.6.1.-). Catalysed by ADP-ribose diphosphatase: CHINAEXTREME01495, CHINAEXTREME06055.
Prenol => Dimethylallyl phosphate. Prenol + ATP <=> Dimethylallyl phosphate + ADP (R12897, EC 2.7.1.-). Catalysed by hydroxyethylthiazole kinase: CHINAEXTREME04975.
